Peptidyl-diphthamide biosynthesis in Gossypium armourianum

Class: Protein modification. Proteins placed by automatic annotation (unreviewed entries).

Member: 2-(3-amino-3-carboxypropyl)histidine synthase (EC 2.5.1.108). Genes: Goarm_013779 (A0A7J9J476)
  L-histidyl-[translation elongation factor 2] + S-adenosyl-L-methionine = 2-[(3S)-amino-3-carboxypropyl]-L-histidyl-[translation elongation factor 2] + S-methyl-5'-thioadenosine + H(+) [RHEA:36783]
